Nitrotoluene degradation - Corynebacterium xerosis
KEGG pathway cxe00633
Organism: Corynebacterium xerosis (Prokaryotes > Bacteria > Actinomycetota > Corynebacterium)
Projected from a reference pathway through KEGG orthologs, so not all of it need apply to this organism.
Class: Metabolism > Xenobiotics biodegradation and metabolism

Reactions
Trinitrotoluene => 4-Hydroxylamino-2,6-dinitrotoluene. Trinitrotoluene + 2 NADPH + 2 H+ <=> 4-Hydroxylamino-2,6-dinitrotoluene + 2 NADP+ + H2O (R08014, EC 1.-.-.-). Catalysed by N-ethylmaleimide reductase: FOB82_00320.
Trinitrotoluene => 4-Hydroxylamino-2,6-dinitrotoluene. Trinitrotoluene + 2 NADH + 2 H+ <=> 4-Hydroxylamino-2,6-dinitrotoluene + 2 NAD+ + H2O (R08017, EC 1.-.-.-). Catalysed by N-ethylmaleimide reductase: FOB82_00320.
Trinitrotoluene => 2-Hydroxylamino-4,6-dinitrotoluene. Trinitrotoluene + 2 NADH + 2 H+ <=> 2-Hydroxylamino-4,6-dinitrotoluene + 2 NAD+ + H2O (R08042, EC 1.-.-.-). Catalysed by N-ethylmaleimide reductase: FOB82_00320.

Compounds on the reference map, across all species
4-Cresol; (S)-Methylmalonate semialdehyde; 2,4-Dinitrotoluene; 2,4-Diaminotoluene; Trinitrotoluene; 4-Hydroxylamino-2,6-dinitrotoluene; 2-Hydroxylamino-4,6-dinitrotoluene; 4-Amino-2,6-dinitrotoluene; 2-Amino-4,6-dinitrotoluene; 2,4-Diamino-6-nitrotoluene; 2,6-Diamino-4-nitrotoluene; 2-Amino-4-nitrotoluene; 2,4-Diamino-6-hydroxylaminotoluene; 2,4,6-Triaminotoluene; 2,4,6-Trihydroxytoluene; 2,4-Dihydroxylamino-6-nitrotoluene; 4-Amino-2-hydroxylamino-6-nitrotoluene; 4,4',6,6'-Tetranitro-2,2'-azoxytoluene; 2,4',6,6'-Tetranitro-2',4-azoxytoluene; 2,2',6,6'-Tetranitro-4,4'-azoxytoluene; 2-Amino-5-hydroxyl-4-hydroxylamino-6-nitrotoluene; 4-Acetamido-2-amino-6-nitrotoluene; 4-Methyl-5-nitrocatechol; 2-Hydroxy-5-methylquinone; 2,4,5-Trihydroxytoluene; cis,cis-2,4-Dihydroxy-5-methyl-6-oxo-2,4-hexadienoate; 4-Amino-2-nitrotoluene

Related pathways
Valine, leucine and isoleucine degradation
